# Vesicle trafficking > ER export trafficking > Coat protein II (COPII) coatomer machinery > coat protein recruiting

Organism: Allium sativum
Source: MapMan bin assignment (PLAZA 5.0)

Vesicle trafficking > ER export trafficking > Coat protein II (COPII) coatomer machinery > coat protein recruiting > small GTPase (Sar1) (11):
Asa4G02555, Asa5G01519, Asa6G03458, Asa2G00043, Asa3G03766, Asa4G06472, Asa3G03779, Asa7G05558, Asa4G01170, Asa7G05870, Asa7G05123

Vesicle trafficking > ER export trafficking > Coat protein II (COPII) coatomer machinery > coat protein recruiting > guanyl-nucleotide exchange factor (Sec12) (1):
- Asa8G04135

Vesicle trafficking > ER export trafficking > Coat protein II (COPII) coatomer machinery > coat protein recruiting > Sar1-GTPase-regulating protein (Sec16) (4):
Asa2G05389, Asa5G00370, Asa4G03838, Asa5G00369

Identifier: 22.1.1.2
Parent bin: Vesicle trafficking > ER export trafficking > Coat protein II (COPII) coatomer machinery
Child terms with annotated genes: Vesicle trafficking > ER export trafficking > Coat protein II (COPII) coatomer machinery > coat protein recruiting > small GTPase (Sar1) (11); Vesicle trafficking > ER export trafficking > Coat protein II (COPII) coatomer machinery > coat protein recruiting > guanyl-nucleotide exchange factor (Sec12) (1); Vesicle trafficking > ER export trafficking > Coat protein II (COPII) coatomer machinery > coat protein recruiting > Sar1-GTPase-regulating protein (Sec16) (4)
